N(7)-methylguanine-tRNA biosynthesis in Weissella diestrammenae

Class: tRNA modification. Proteins placed by automatic annotation (unreviewed entries).

Member: tRNA (guanine(46)-N(7))-methyltransferase (EC 2.1.1.33). Genes: trmB (H9L19_07120, A0A7G9T4V9)
  guanosine(46) in tRNA + S-adenosyl-L-methionine = N(7)-methylguanosine(46) in tRNA + S-adenosyl-L-homocysteine [RHEA:42708]
